Inositol phosphate metabolism - Hevea brasiliensis (rubber tree)
KEGG pathway hbr00562
Organism: Hevea brasiliensis (rubber tree) (Eukaryotes > Plants > Eudicots > Spurge family)
The steps and any description are KEGG's general ones. This genome's genes are matched to them by orthology.
Class: Metabolism > Carbohydrate metabolism

[Inositol phosphate metabolism, Ins(1,3,4)P3 => phytate (module M00132, complete in this genome)]
1. 1D-myo-Inositol 1,3,4-trisphosphate => 1D-myo-Inositol 1,3,4,6-tetrakisphosphate. ATP + 1D-myo-Inositol 1,3,4-trisphosphate <=> ADP + 1D-myo-Inositol 1,3,4,6-tetrakisphosphate (R03429, EC 2.7.1.159). Catalysed by inositol-1,3,4-trisphosphate 5/6-kinase / inositol-tetrakisphosphate 1-kinase: 110649301, 110647189, 110661899, 110673132, 110673515, 110643582, 110635067; inositol-1,3,4-trisphosphate 5/6-kinase: 110653445.
2. 1D-myo-Inositol 1,3,4,6-tetrakisphosphate => 1D-myo-Inositol 1,3,4,5,6-pentakisphosphate. ATP + 1D-myo-Inositol 1,3,4,6-tetrakisphosphate <=> ADP + 1D-myo-Inositol 1,3,4,5,6-pentakisphosphate (R03478, EC 2.7.1.140). Catalysed by inositol-polyphosphate multikinase: 110659725.
3. 1D-myo-Inositol 1,3,4,5,6-pentakisphosphate => Phytic acid. Phytic acid + ADP <=> 1D-myo-Inositol 1,3,4,5,6-pentakisphosphate + ATP (R05202, EC 2.7.1.158). Catalysed by inositol-pentakisphosphate 2-kinase: 110648591, 110658624.

[Inositol phosphate metabolism, PI=> PIP2 => Ins(1,4,5)P3 => Ins(1,3,4,5)P4 (module M00130, partly present)]
1. 1-Phosphatidyl-D-myo-inositol => 1-Phosphatidyl-1D-myo-inositol 4-phosphate. ATP + 1-Phosphatidyl-D-myo-inositol <=> ADP + 1-Phosphatidyl-1D-myo-inositol 4-phosphate (R03361, EC 2.7.1.67). Catalysed by phosphatidylinositol 4-kinase A: 110658698; phosphatidylinositol 4-kinase B: 110650712.
2. 1-Phosphatidyl-1D-myo-inositol 4-phosphate => 1-Phosphatidyl-D-myo-inositol 4,5-bisphosphate. ATP + 1-Phosphatidyl-1D-myo-inositol 4-phosphate <=> ADP + 1-Phosphatidyl-D-myo-inositol 4,5-bisphosphate (R03469, EC 2.7.1.68). Catalysed by 1-phosphatidylinositol-4-phosphate 5-kinase: 110654174, 110662804, 110644728, 110659009, 110665563, 110647002, 110662656, 110667386, 110632575, 110641844, 110641749.
3. 1-Phosphatidyl-D-myo-inositol 4,5-bisphosphate => D-myo-Inositol 1,4,5-trisphosphate. 1-Phosphatidyl-D-myo-inositol 4,5-bisphosphate + H2O <=> D-myo-Inositol 1,4,5-trisphosphate + 1,2-Diacyl-sn-glycerol (R03435, EC 3.1.4.11). Catalysed by phosphatidylinositol phospholipase C, delta: 110671197, 110666380, 110666382, 110666384, 110654539, 110654540, 110662114, 110660183, 110660185.
4. D-myo-Inositol 1,4,5-trisphosphate => 1D-myo-Inositol 1,3,4,5-tetrakisphosphate. Reaction R03433. No gene is listed for this step.

[Further reactions]
  1D-myo-Inositol 1,3,4,5-tetrakisphosphate => 1D-myo-Inositol 1,3,4-trisphosphate. 1D-myo-Inositol 1,3,4,5-tetrakisphosphate + H2O <=> 1D-myo-Inositol 1,3,4-trisphosphate + Orthophosphate (R03430, EC 3.1.3.56). Catalysed by type I inositol polyphosphate 5-phosphatase IP5P1/2: 110669388.
  1D-myo-Inositol 1,3,4-trisphosphate => D-myo-Inositol 3,4-bisphosphate. 1D-myo-Inositol 1,3,4-trisphosphate + H2O <=> D-myo-Inositol 3,4-bisphosphate + Orthophosphate (R03427, EC 3.1.3.57). Catalysed by 3'(2'), 5'-bisphosphate nucleotidase / inositol polyphosphate 1-phosphatase: 110644282.
  1D-myo-Inositol 3-phosphate => myo-Inositol. 1D-myo-Inositol 3-phosphate + H2O <=> myo-Inositol + Orthophosphate (R01187, EC 3.1.3.25). Catalysed by myo-inositol-1(or 4)-monophosphatase: 110661564; inositol-phosphate phosphatase / L-galactose 1-phosphate phosphatase: 110664496, 110667092; inositol-phosphate phosphatase / L-galactose 1-phosphate phosphatase / histidinol-phosphatase: 110657808.
  1-Phosphatidyl-D-myo-inositol => Inositol 1-phosphate. 1-Phosphatidyl-D-myo-inositol + H2O <=> Inositol 1-phosphate + 1,2-Diacyl-sn-glycerol (R03332, EC 3.1.4.11, 3.1.4.3). Catalysed by phospholipase C: 110662307, 110656346, 110666369, 110671916, 110659590; phosphatidylinositol phospholipase C, delta: 110671197, 110666380, 110666382, 110666384, 110654539, 110654540, 110662114, 110660183, 110660185.
  Inositol 1-phosphate => myo-Inositol. Inositol 1-phosphate + H2O <=> myo-Inositol + Orthophosphate (R01185, EC 3.1.3.25). Catalysed by myo-inositol-1(or 4)-monophosphatase: 110661564; inositol-phosphate phosphatase / L-galactose 1-phosphate phosphatase: 110664496, 110667092; inositol-phosphate phosphatase / L-galactose 1-phosphate phosphatase / histidinol-phosphatase: 110657808.
  3-Oxopropanoate => Acetyl-CoA. 3-Oxopropanoate + CoA + NAD+ <=> Acetyl-CoA + CO2 + NADH + H+ (R00705, EC 1.2.1.18, 1.2.1.27). Catalysed by malonate-semialdehyde dehydrogenase (acetylating) / methylmalonate-semialdehyde dehydrogenase: 110648299, 110651384, 110651385, 110634492.
  3-Oxopropanoate => Acetyl-CoA. 3-Oxopropanoate + CoA + NADP+ <=> Acetyl-CoA + CO2 + NADPH + H+ (R00706, EC 1.2.1.18). Catalysed by malonate-semialdehyde dehydrogenase (acetylating) / methylmalonate-semialdehyde dehydrogenase: 110648299, 110651384, 110651385, 110634492.
  Glycerone phosphate => D-Glyceraldehyde 3-phosphate. D-Glyceraldehyde 3-phosphate <=> Glycerone phosphate (R01015, EC 5.3.1.1). Catalysed by triosephosphate isomerase (TIM): 110662527, 110668969, 110639405, 110632380, 110633988.
  myo-Inositol => D-Glucuronate. myo-Inositol + Oxygen <=> D-Glucuronate + H2O (R01184, EC 1.13.99.1). Catalysed by inositol oxygenase: 110657734, 110659960, 110649813.
  myo-Inositol => 1-Phosphatidyl-D-myo-inositol. CDP-diacylglycerol + myo-Inositol <=> CMP + 1-Phosphatidyl-D-myo-inositol (R01802, EC 2.7.8.11). Catalysed by CDP-diacylglycerol--inositol 3-phosphatidyltransferase: 110663631.
  1-Phosphatidyl-D-myo-inositol => 1-Phosphatidyl-1D-myo-inositol 3-phosphate. ATP + 1-Phosphatidyl-D-myo-inositol <=> ADP + 1-Phosphatidyl-1D-myo-inositol 3-phosphate (R03362, EC 2.7.1.137). Catalysed by phosphatidylinositol 3-kinase: 110641632.
  1-Phosphatidyl-1D-myo-inositol 3-phosphate => 1-Phosphatidyl-D-myo-inositol. 1-Phosphatidyl-1D-myo-inositol 3-phosphate + H2O <=> 1-Phosphatidyl-D-myo-inositol + Orthophosphate (R03363, EC 3.1.3.67). Catalysed by phosphatidylinositol-3,4,5-trisphosphate 3-phosphatase and dual-specificity protein phosphatase PTEN: 110652009, 110666213, 110670096, 110642737.
  Phosphatidylinositol-3,4,5-trisphosphate => 1-Phosphatidyl-D-myo-inositol 4,5-bisphosphate. Phosphatidylinositol-3,4,5-trisphosphate + H2O <=> 1-Phosphatidyl-D-myo-inositol 4,5-bisphosphate + Orthophosphate (R04513, EC 3.1.3.67). Catalysed by phosphatidylinositol-3,4,5-trisphosphate 3-phosphatase and dual-specificity protein phosphatase PTEN: 110652009, 110666213, 110670096, 110642737.
  1-Phosphatidyl-1D-myo-inositol 3-phosphate => 1-Phosphatidyl-1D-myo-inositol 3,5-bisphosphate. ATP + 1-Phosphatidyl-1D-myo-inositol 3-phosphate <=> ADP + 1-Phosphatidyl-1D-myo-inositol 3,5-bisphosphate (R05802, EC 2.7.1.150). Catalysed by 1-phosphatidylinositol-3-phosphate 5-kinase: 110655293, 110650204, 110650476, 110651784, 110634644, 110634652, 110636560, 110640589.
  1-Phosphatidyl-1D-myo-inositol 3,5-bisphosphate => 1-Phosphatidyl-1D-myo-inositol 5-phosphate. 1-Phosphatidyl-1D-myo-inositol 3,5-bisphosphate + H2O <=> 1-Phosphatidyl-1D-myo-inositol 5-phosphate + Orthophosphate (R10928, EC 3.1.3.95). Catalysed by myotubularin-related protein 1/2: 110650969, 110651813.
  1-Phosphatidyl-1D-myo-inositol 3,5-bisphosphate => 1-Phosphatidyl-1D-myo-inositol 3-phosphate. 1-Phosphatidyl-1D-myo-inositol 3,5-bisphosphate + H2O <=> 1-Phosphatidyl-1D-myo-inositol 3-phosphate + Orthophosphate (R12124, EC 3.1.3.-). Catalysed by phosphatidylinositol 3,5-bisphosphate 5-phosphatase: 110633426, 110672730, 110642669, 110653735, 110664916, 110644376, 110652540.
  1-Phosphatidyl-1D-myo-inositol 4-phosphate => 1-Phosphatidyl-D-myo-inositol. 1-Phosphatidyl-1D-myo-inositol 4-phosphate + H2O <=> 1-Phosphatidyl-D-myo-inositol + Orthophosphate (R11680, EC 3.1.3.-). Catalysed by phosphatidylinositol 4-phosphatase: 110660637, 110665426, 110638722.
  myo-Inositol => 1D-myo-Inositol 3-phosphate. ATP + myo-Inositol <=> ADP + 1D-myo-Inositol 3-phosphate (R07279, EC 2.7.1.64). Catalysed by 1D-myo-inositol 3-kinase: 110646298, 110654533, 110666376, 110662119.
  D-myo-Inositol 1,4,5-trisphosphate => 1D-myo-Inositol 1,4-bisphosphate. D-myo-Inositol 1,4,5-trisphosphate + H2O <=> 1D-myo-Inositol 1,4-bisphosphate + Orthophosphate (R03394, EC 3.1.3.56). Catalysed by type I inositol polyphosphate 5-phosphatase IP5P1/2: 110669388.
  1D-myo-Inositol 1,4-bisphosphate => myo-Inositol 4-phosphate. 1D-myo-Inositol 1,4-bisphosphate + H2O <=> myo-Inositol 4-phosphate + Orthophosphate (R03393, EC 3.1.3.57). Catalysed by 3'(2'), 5'-bisphosphate nucleotidase / inositol polyphosphate 1-phosphatase: 110644282.
  myo-Inositol 4-phosphate => myo-Inositol. myo-Inositol 4-phosphate + H2O <=> myo-Inositol + Orthophosphate (R01186, EC 3.1.3.25). Catalysed by myo-inositol-1(or 4)-monophosphatase: 110661564; inositol-phosphate phosphatase / L-galactose 1-phosphate phosphatase: 110664496, 110667092; inositol-phosphate phosphatase / L-galactose 1-phosphate phosphatase / histidinol-phosphatase: 110657808.
  D-myo-Inositol 1,4,5-trisphosphate => 1D-myo-Inositol 1,4,5,6-tetrakisphosphate. ATP + D-myo-Inositol 1,4,5-trisphosphate <=> ADP + 1D-myo-Inositol 1,4,5,6-tetrakisphosphate (R05800, EC 2.7.1.151). Catalysed by inositol-polyphosphate multikinase: 110659725.
  1D-myo-Inositol 1,4,5,6-tetrakisphosphate => 1D-myo-Inositol 1,3,4,5,6-pentakisphosphate. ATP + 1D-myo-Inositol 1,4,5,6-tetrakisphosphate <=> ADP + 1D-myo-Inositol 1,3,4,5,6-pentakisphosphate (R05801, EC 2.7.1.151). Catalysed by inositol-polyphosphate multikinase: 110659725.
  1D-myo-Inositol 1,3,4,5-tetrakisphosphate => D-myo-Inositol 1,4,5-trisphosphate. 1D-myo-Inositol 1,3,4,5-tetrakisphosphate + H2O <=> D-myo-Inositol 1,4,5-trisphosphate + Orthophosphate (R03434, EC 3.1.3.62). Catalysed by multiple inositol-polyphosphate phosphatase / 2,3-bisphosphoglycerate 3-phosphatase: 110645553, 110635352.
  1D-myo-Inositol 1,3,4-trisphosphate => 1D-myo-Inositol 1,3,4,5-tetrakisphosphate. ATP + 1D-myo-Inositol 1,3,4-trisphosphate <=> ADP + 1D-myo-Inositol 1,3,4,5-tetrakisphosphate (R03428, EC 2.7.1.159). Catalysed by inositol-1,3,4-trisphosphate 5/6-kinase / inositol-tetrakisphosphate 1-kinase: 110649301, 110647189, 110661899, 110673132, 110673515, 110643582, 110635067; inositol-1,3,4-trisphosphate 5/6-kinase: 110653445.
  1D-myo-Inositol 3,4,5,6-tetrakisphosphate <=> 1D-myo-Inositol 1,3,4,5,6-pentakisphosphate. ATP + 1D-myo-Inositol 3,4,5,6-tetrakisphosphate <=> ADP + 1D-myo-Inositol 1,3,4,5,6-pentakisphosphate (R03479, EC 2.7.1.134). Catalysed by inositol-1,3,4-trisphosphate 5/6-kinase / inositol-tetrakisphosphate 1-kinase: 110649301, 110647189, 110661899, 110673132, 110673515, 110643582, 110635067.
  D-Glucose 6-phosphate <=> 1D-myo-Inositol 3-phosphate (R07324, EC 5.5.1.4). Catalysed by myo-inositol-1-phosphate synthase: 110671455, 110643990.

[Modules complete in this genome]
  Inositol phosphate metabolism, Ins(1,3,4)P3 => phytate (M00132)
  UDP-GlcA biosynthesis, myo-inositol => GlcA => UDP-GlcA (M00994)
